Pathway: Peroxisome - Acetobacter ascendens
KEGG pathway aasc04146
Organism: Acetobacter ascendens (Prokaryotes > Bacteria > Alphaproteobacteria > Acetobacter)
The steps and any description are KEGG's general ones. This genome's genes are matched to them by orthology.
Class: Cellular Processes > Transport and catabolism

Peroxisomes are essential organelles that play a key role in redox signalling and lipid homeostasis. They contribute to many crucial metabolic processes such as fatty acid oxidation, biosynthesis of ether lipids and free radical detoxification. The biogenesis of peroxisomes starts with the early peroxins PEX3, PEX16 and PEX19 and proceeds via several steps. The import of membrane proteins into peroxisomes needs PEX19 for recognition, targeting and insertion via docking at PEX3. Matrix proteins in the cytosol are recognized by peroxisomal targeting signals (PTS) and transported to the docking complex at the peroxisomal membrane. Peroxisomes' deficiencies lead to severe and often fatal inherited peroxisomal disorders (PD). PDs are usually classified in two groups. The first group is disorders of peroxisome biogenesis which include Zellweger syndrome, and the second group is single peroxisomal enzyme deficiencies.

Genes
- A4S02_01120: isocitrate dehydrogenase [K00031; EC 1.1.1.42]
- A4S02_04605: catalase HPII [K03781; EC 1.11.1.6]
- A4S02_06935: superoxide dismutase [K04564; EC 1.15.1.1]
